# Fatty acid biosynthesis - Streptococcus pantholopis
KEGG pathway spat00061
Organism: Streptococcus pantholopis (Prokaryotes > Bacteria > Bacilli > Streptococcus)
Projected from a reference pathway through KEGG orthologs, so not all of it need apply to this organism.
Class: Metabolism > Lipid metabolism

Fatty acid biosynthesis, elongation (module M00083, complete in this genome)
1) Acetyl-[acyl-carrier protein] + Malonyl-[acyl-carrier protein] => Acetoacetyl-[acp]. Acetyl-[acyl-carrier protein] + Malonyl-[acyl-carrier protein] <=> Acetoacetyl-[acp] + CO2 + Acyl-carrier protein (R04355, EC 2.3.1.179). Catalysed by 3-oxoacyl-[acyl-carrier-protein] synthase II: A0O21_07470.
2) Acetoacetyl-[acp] <=> (3R)-3-Hydroxybutanoyl-[acyl-carrier protein]. (3R)-3-Hydroxybutanoyl-[acyl-carrier protein] + NADP+ <=> Acetoacetyl-[acp] + NADPH + H+ (R04533, EC 1.1.1.100). Catalysed by 3-oxoacyl-[acyl-carrier protein] reductase: fabG (A0O21_01875), A0O21_07475.
3) (3R)-3-Hydroxybutanoyl-[acyl-carrier protein] <=> But-2-enoyl-[acyl-carrier protein]. (3R)-3-Hydroxybutanoyl-[acyl-carrier protein] <=> But-2-enoyl-[acyl-carrier protein] + H2O (R04428, EC 4.2.1.59). Catalysed by 3-hydroxyacyl-[acyl-carrier-protein] dehydratase: A0O21_07460.
4) But-2-enoyl-[acyl-carrier protein] <=> Butyryl-[acp]. Butyryl-[acp] + NAD+ <=> But-2-enoyl-[acyl-carrier protein] + NADH + H+ (R04429, EC 1.3.1.9). Catalysed by enoyl-[acyl-carrier protein] reductase II: A0O21_03300, A0O21_06485, A0O21_07485.
5) Butyryl-[acp] + Malonyl-[acyl-carrier protein] => 3-Oxohexanoyl-[acp]. Butyryl-[acp] + Malonyl-[acyl-carrier protein] <=> 3-Oxohexanoyl-[acp] + CO2 + Acyl-carrier protein (R04952, EC 2.3.1.179). Catalysed by 3-oxoacyl-[acyl-carrier-protein] synthase II: A0O21_07470.
6) 3-Oxohexanoyl-[acp] <=> (3R)-3-Hydroxyhexanoyl-[acyl-carrier protein]. (3R)-3-Hydroxyhexanoyl-[acyl-carrier protein] + NADP+ <=> 3-Oxohexanoyl-[acp] + NADPH + H+ (R04953, EC 1.1.1.100). Catalysed by 3-oxoacyl-[acyl-carrier protein] reductase: fabG, A0O21_07475.
7) (3R)-3-Hydroxyhexanoyl-[acyl-carrier protein] <=> trans-Hex-2-enoyl-[acp]. (3R)-3-Hydroxyhexanoyl-[acyl-carrier protein] <=> trans-Hex-2-enoyl-[acp] + H2O (R04954, EC 4.2.1.59). Catalysed by 3-hydroxyacyl-[acyl-carrier-protein] dehydratase: A0O21_07460.
8) trans-Hex-2-enoyl-[acp] <=> Hexanoyl-[acp]. Hexanoyl-[acp] + NAD+ <=> trans-Hex-2-enoyl-[acp] + NADH + H+ (R04955, EC 1.3.1.9). Catalysed by enoyl-[acyl-carrier protein] reductase II: A0O21_03300, A0O21_06485, A0O21_07485.
9) Hexanoyl-[acp] + Malonyl-[acyl-carrier protein] => 3-Oxooctanoyl-[acp]. Hexanoyl-[acp] + Malonyl-[acyl-carrier protein] <=> 3-Oxooctanoyl-[acp] + CO2 + Acyl-carrier protein (R04957, EC 2.3.1.179). Catalysed by 3-oxoacyl-[acyl-carrier-protein] synthase II: A0O21_07470.
10) 3-Oxooctanoyl-[acp] <=> (3R)-3-Hydroxyoctanoyl-[acyl-carrier protein]. (3R)-3-Hydroxyoctanoyl-[acyl-carrier protein] + NADP+ <=> 3-Oxooctanoyl-[acp] + NADPH + H+ (R04536, EC 1.1.1.100). Catalysed by 3-oxoacyl-[acyl-carrier protein] reductase: fabG, A0O21_07475.
11) (3R)-3-Hydroxyoctanoyl-[acyl-carrier protein] <=> trans-Oct-2-enoyl-[acp]. (3R)-3-Hydroxyoctanoyl-[acyl-carrier protein] <=> trans-Oct-2-enoyl-[acp] + H2O (R04537, EC 4.2.1.59). Catalysed by 3-hydroxyacyl-[acyl-carrier-protein] dehydratase: A0O21_07460.
12) trans-Oct-2-enoyl-[acp] <=> Octanoyl-[acp]. Octanoyl-[acp] + NAD+ <=> trans-Oct-2-enoyl-[acp] + NADH + H+ (R04958, EC 1.3.1.9). Catalysed by enoyl-[acyl-carrier protein] reductase II: A0O21_03300, A0O21_06485, A0O21_07485.
13) Octanoyl-[acp] + Malonyl-[acyl-carrier protein] => 3-Oxodecanoyl-[acp]. Octanoyl-[acp] + Malonyl-[acyl-carrier protein] <=> 3-Oxodecanoyl-[acp] + CO2 + Acyl-carrier protein (R04960, EC 2.3.1.179). Catalysed by 3-oxoacyl-[acyl-carrier-protein] synthase II: A0O21_07470.
14) 3-Oxodecanoyl-[acp] <=> (3R)-3-Hydroxydecanoyl-[acyl-carrier protein]. (3R)-3-Hydroxydecanoyl-[acyl-carrier protein] + NADP+ <=> 3-Oxodecanoyl-[acp] + NADPH (R04534, EC 1.1.1.100). Catalysed by 3-oxoacyl-[acyl-carrier protein] reductase: fabG, A0O21_07475.
15) (3R)-3-Hydroxydecanoyl-[acyl-carrier protein] <=> trans-Dec-2-enoyl-[acp]. (3R)-3-Hydroxydecanoyl-[acyl-carrier protein] <=> trans-Dec-2-enoyl-[acp] + H2O (R04535, EC 4.2.1.59). Catalysed by 3-hydroxyacyl-[acyl-carrier-protein] dehydratase: A0O21_07460.
16) trans-Dec-2-enoyl-[acp] <=> Decanoyl-[acp]. Decanoyl-[acp] + NAD+ <=> trans-Dec-2-enoyl-[acp] + NADH + H+ (R04961, EC 1.3.1.9). Catalysed by enoyl-[acyl-carrier protein] reductase II: A0O21_03300, A0O21_06485, A0O21_07485.
17) Decanoyl-[acp] + Malonyl-[acyl-carrier protein] => 3-Oxododecanoyl-[acp]. Decanoyl-[acp] + Malonyl-[acyl-carrier protein] <=> 3-Oxododecanoyl-[acp] + CO2 + Acyl-carrier protein (R04963, EC 2.3.1.179). Catalysed by 3-oxoacyl-[acyl-carrier-protein] synthase II: A0O21_07470.
18) 3-Oxododecanoyl-[acp] <=> (3R)-3-Hydroxydodecanoyl-[acyl-carrier protein]. (3R)-3-Hydroxydodecanoyl-[acyl-carrier protein] + NADP+ <=> 3-Oxododecanoyl-[acp] + NADPH + H+ (R04964, EC 1.1.1.100). Catalysed by 3-oxoacyl-[acyl-carrier protein] reductase: fabG, A0O21_07475.
19) (3R)-3-Hydroxydodecanoyl-[acyl-carrier protein] <=> trans-Dodec-2-enoyl-[acp]. (3R)-3-Hydroxydodecanoyl-[acyl-carrier protein] <=> trans-Dodec-2-enoyl-[acp] + H2O (R04965, EC 4.2.1.59). Catalysed by 3-hydroxyacyl-[acyl-carrier-protein] dehydratase: A0O21_07460.
20) trans-Dodec-2-enoyl-[acp] <=> Dodecanoyl-[acyl-carrier protein]. Dodecanoyl-[acyl-carrier protein] + NAD+ <=> trans-Dodec-2-enoyl-[acp] + NADH + H+ (R04724, EC 1.3.1.9). Catalysed by enoyl-[acyl-carrier protein] reductase II: A0O21_03300, A0O21_06485, A0O21_07485.
21) Dodecanoyl-[acyl-carrier protein] + Malonyl-[acyl-carrier protein] => 3-Oxotetradecanoyl-[acp]. Dodecanoyl-[acyl-carrier protein] + Malonyl-[acyl-carrier protein] <=> 3-Oxotetradecanoyl-[acp] + CO2 + Acyl-carrier protein (R04726, EC 2.3.1.179). Catalysed by 3-oxoacyl-[acyl-carrier-protein] synthase II: A0O21_07470.
22) 3-Oxotetradecanoyl-[acp] <=> (3R)-3-Hydroxytetradecanoyl-[acyl-carrier protein]. (3R)-3-Hydroxytetradecanoyl-[acyl-carrier protein] + NADP+ <=> 3-Oxotetradecanoyl-[acp] + NADPH + H+ (R04566, EC 1.1.1.100). Catalysed by 3-oxoacyl-[acyl-carrier protein] reductase: fabG, A0O21_07475.
23) (3R)-3-Hydroxytetradecanoyl-[acyl-carrier protein] <=> trans-Tetradec-2-enoyl-[acp]. (3R)-3-Hydroxytetradecanoyl-[acyl-carrier protein] <=> trans-Tetradec-2-enoyl-[acp] + H2O (R04568, EC 4.2.1.59). Catalysed by 3-hydroxyacyl-[acyl-carrier-protein] dehydratase: A0O21_07460.
24) trans-Tetradec-2-enoyl-[acp] <=> Tetradecanoyl-[acp]. Tetradecanoyl-[acp] + NAD+ <=> trans-Tetradec-2-enoyl-[acp] + NADH + H+ (R04966, EC 1.3.1.9). Catalysed by enoyl-[acyl-carrier protein] reductase II: A0O21_03300, A0O21_06485, A0O21_07485.
25) Tetradecanoyl-[acp] + Malonyl-[acyl-carrier protein] => 3-Oxohexadecanoyl-[acp]. Tetradecanoyl-[acp] + Malonyl-[acyl-carrier protein] <=> 3-Oxohexadecanoyl-[acp] + CO2 + Acyl-carrier protein (R04968, EC 2.3.1.179). Catalysed by 3-oxoacyl-[acyl-carrier-protein] synthase II: A0O21_07470.
26) 3-Oxohexadecanoyl-[acp] <=> (3R)-3-Hydroxypalmitoyl-[acyl-carrier protein]. (3R)-3-Hydroxypalmitoyl-[acyl-carrier protein] + NADP+ <=> 3-Oxohexadecanoyl-[acp] + NADPH + H+ (R04543, EC 1.1.1.100). Catalysed by 3-oxoacyl-[acyl-carrier protein] reductase: fabG, A0O21_07475.
27) (3R)-3-Hydroxypalmitoyl-[acyl-carrier protein] <=> trans-Hexadec-2-enoyl-[acp]. (3R)-3-Hydroxypalmitoyl-[acyl-carrier protein] <=> trans-Hexadec-2-enoyl-[acp] + H2O (R04544, EC 4.2.1.59). Catalysed by 3-hydroxyacyl-[acyl-carrier-protein] dehydratase: A0O21_07460.
28) trans-Hexadec-2-enoyl-[acp] <=> Hexadecanoyl-[acp]. Hexadecanoyl-[acp] + NAD+ <=> trans-Hexadec-2-enoyl-[acp] + NADH + H+ (R04969, EC 1.3.1.9). Catalysed by enoyl-[acyl-carrier protein] reductase II: A0O21_03300, A0O21_06485, A0O21_07485.

Fatty acid biosynthesis, initiation (module M00082, complete in this genome)
1) Acetyl-CoA <=> Malonyl-CoA. ATP + Acetyl-CoA + HCO3- <=> ADP + Orthophosphate + Malonyl-CoA (R00742, EC 6.4.1.2). Catalysed by acetyl-CoA carboxylase, biotin carboxylase subunit: A0O21_07455; acetyl-CoA carboxylase carboxyl transferase subunit alpha: A0O21_07445; acetyl-CoA carboxylase carboxyl transferase subunit beta: A0O21_07450; acetyl-CoA carboxylase biotin carboxyl carrier protein: A0O21_07465.
2) Malonyl-CoA => Malonyl-[acyl-carrier protein]. Malonyl-CoA + Acyl-carrier protein <=> CoA + Malonyl-[acyl-carrier protein] (R01626, EC 2.3.1.39). Catalysed by [acyl-carrier-protein] S-malonyltransferase: A0O21_07480.
3) From the substrate of step 1: Acetyl-CoA => Acetyl-[acyl-carrier protein]. Reaction R01624. No gene is listed for this step.
4) Acetyl-[acyl-carrier protein] + Malonyl-[acyl-carrier protein] => Acetoacetyl-[acp]. Reaction R04355 (A0O21_07470), as in step 1 of module M00083.
- Alternative to steps 3-4: Acetyl-CoA + Malonyl-[acyl-carrier protein] => Acetoacetyl-[acp]. Acetyl-CoA + Malonyl-[acyl-carrier protein] <=> Acetoacetyl-[acp] + CoA + CO2 (R10707, EC 2.3.1.180). Catalysed by 3-oxoacyl-[acyl-carrier-protein] synthase III: A0O21_01615, A0O21_07495.

Further reactions
- Acyl-[acyl-carrier protein] + Malonyl-[acyl-carrier protein] => 3-Oxoacyl-[acyl-carrier protein]. Acyl-[acyl-carrier protein] + Malonyl-[acyl-carrier protein] <=> 3-Oxoacyl-[acyl-carrier protein] + CO2 + Acyl-carrier protein (R02768, EC 2.3.1.179). Catalysed by 3-oxoacyl-[acyl-carrier-protein] synthase II: A0O21_07470.
- 3-Oxoacyl-[acyl-carrier protein] <=> (3R)-3-Hydroxyacyl-[acyl-carrier protein]. (3R)-3-Hydroxyacyl-[acyl-carrier protein] + NADP+ <=> 3-Oxoacyl-[acyl-carrier protein] + NADPH + H+ (R02767, EC 1.1.1.100). Catalysed by 3-oxoacyl-[acyl-carrier protein] reductase: fabG, A0O21_07475.
- (3R)-3-Hydroxyacyl-[acyl-carrier protein] <=> trans-2,3-Dehydroacyl-[acyl-carrier protein]. (3R)-3-Hydroxyacyl-[acyl-carrier protein] <=> trans-2,3-Dehydroacyl-[acyl-carrier protein] + H2O (R10208, EC 4.2.1.59). Catalysed by 3-hydroxyacyl-[acyl-carrier-protein] dehydratase: A0O21_07460.
- trans-2,3-Dehydroacyl-[acyl-carrier protein] <=> Acyl-[acyl-carrier protein]. Acyl-[acyl-carrier protein] + NAD+ <=> trans-2,3-Dehydroacyl-[acyl-carrier protein] + NADH + H+ (R01403, EC 1.3.1.9). Catalysed by enoyl-[acyl-carrier protein] reductase II: A0O21_03300, A0O21_06485, A0O21_07485.
- Hexadecanoyl-[acp] + Malonyl-[acyl-carrier protein] => 3-Oxostearoyl-[acp]. Hexadecanoyl-[acp] + Malonyl-[acyl-carrier protein] <=> 3-Oxostearoyl-[acp] + Acyl-carrier protein + CO2 (R07762, EC 2.3.1.179). Catalysed by 3-oxoacyl-[acyl-carrier-protein] synthase II: A0O21_07470.
- 3-Oxostearoyl-[acp] <=> (3R)-3-Hydroxyoctadecanoyl-[acyl-carrier protein]. 3-Oxostearoyl-[acp] + NADPH + H+ <=> (3R)-3-Hydroxyoctadecanoyl-[acyl-carrier protein] + NADP+ (R07763, EC 1.1.1.100). Catalysed by 3-oxoacyl-[acyl-carrier protein] reductase: fabG, A0O21_07475.
- (3R)-3-Hydroxyoctadecanoyl-[acyl-carrier protein] <=> (2E)-Octadecenoyl-[acp]. (3R)-3-Hydroxyoctadecanoyl-[acyl-carrier protein] <=> (2E)-Octadecenoyl-[acp] + H2O (R07764, EC 2.3.1.-, 4.2.1.-). Catalysed by 3-hydroxyacyl-[acyl-carrier-protein] dehydratase: A0O21_07460.
- (2E)-Octadecenoyl-[acp] <=> Octadecanoyl-[acyl-carrier protein]. (2E)-Octadecenoyl-[acp] + NADH + H+ <=> Octadecanoyl-[acyl-carrier protein] + NAD+ (R07765, EC 1.3.1.9). Catalysed by enoyl-[acyl-carrier protein] reductase II: A0O21_03300, A0O21_06485, A0O21_07485.
- trans-Dec-2-enoyl-[acp] <=> cis-Dec-3-enoyl-[acp] (R07639, EC 5.3.3.14). Catalysed by trans-2-decenoyl-[acyl-carrier protein] isomerase: A0O21_07505.

Other genes on the map
- A0O21_06455: hypothetical protein [K02078]
- A0O21_07490: acyl carrier protein [K02078]
- A0O21_09885: acyl carrier protein [K02078]
- A0O21_09045: polyketide synthase

Modules complete in this genome
- Fatty acid biosynthesis, initiation (M00082)
- Fatty acid biosynthesis, elongation (M00083)
